fructose 2,6-bisphosphate biosynthesis

Organism: Dianthus caryophyllus
Source: CarnationCyc enzyme list, placed on PMN pathways by enzyme name (computationally predicted pathway/genome database)

Reaction steps:
1. H2O + β-D-fructose 2,6-bisphosphate => phosphate + β-D-fructofuranose 6-phosphate (EC 3.1.3.46; 3.1.3.46-RXN)
   enzyme: fructose-2,6-bisphosphatase, encoded by DCA17247, DCA30743, DCA8188, DCA41130, DCA58884
   follows step 2
2. β-D-fructofuranose 6-phosphate + ATP => H+ + β-D-fructose 2,6-bisphosphate + ADP (EC 2.7.1.105; 6-PHOSPHOFRUCTO-2-KINASE-RXN)
   enzyme: fructose-6P, 2 kinase, encoded by DCA17247, DCA30743, DCA8188, DCA41130, DCA58884

Genes (5): DCA17247, DCA30743, DCA8188, DCA41130, DCA58884

Identifier: PWY66-423
Pathway class: Metabolic Regulator Biosynthesis
Evidence in the reference record: computational

Summary (from the reference record of this pathway):
General Background Fructose-2,6-bisphosphate is a potent allosteric regulator with dual simultaneous functions. It is an activator of phosphofructokinase and an inhibitor of fructose-1,6-bisphosphatase, the key rate-limiting enzymes of glycolysis and gluconeogenesis, respectively [PMID 1657152, 8393580, 7574501]. In plants β-D-fructose 2,6-bisphosphate is a key regulator of primary carbohydrate metabolism in photosynthetic tissues [PMID 10899575]. An increased concentration of intracellular β-D-fructose 2,6-bisphosphate increases glycolytic flux, while at low concentrations of the metabolite, there is a net increase in gluconeogenic flux [PMID 12379646]. The metabolic role of β-D-fructose 2,6-bisphosphate has great potential for therapeutic intervention in type II diabetes [PMID 11165514]. About this Pathway Mammals and plants have bifunctional 6-phosphofructo-2-kinase/fructose-2,6-bisphosphatases (PFK/FBPases) that catalyze both the synthesis and degradation of β-D-fructose 2,6-bisphosphate due to two independent catalytic domains in a single polypeptide chain. The kinase domain is localized within the amino-terminal part of the enzyme, and the bisphosphatase domain is in the carboxy-terminal region [PMID 16839880].TIGAR, a novel p53-inducible protein, only catalyzes the dephosphorylation of β-D-fructose 2,6-bisphosphate. In fungi two different enzymes catalyze the two functions. It has been suggested that the primary role of the enzyme is protection against oxidative stress [PMID 16839880]. It increases flux through gluconeogenesis, which increases the isomerization of β-D-fructofuranose 6-phosphate to D-glucopyranose 6-phosphate. The latter metabolite is diverted into the pentose phosphate pathway resulting in the generation of NADPH required for glutathione-peroxide redox reactions and glutathione-glutaredoxin redox reactions and production of glutathione, an important anti-oxidant.
